Pentose phosphate pathway in Solimonas flava DSM 18980
Subsystem of EMBL GEMs Solimonas flava DSM 18980, a genome-scale metabolic model of Solimonas flava DSM 18980. It holds 13 reactions and 12 genes.
The model file names no subsystems; reactions are grouped by the subsystem or pathway that their identifiers have in BiGG, VMH, KEGG or MetaCyc, so a group may be only a fragment of its pathway.

1. Glucose 6-phosphate dehydrogenase (G6PDH2r), EC 1.1.1.49
   D-Glucose 6-phosphate + NADP+ <-> 6-phospho-D-glucono-1,5-lactone + H+ + NADPH  (cytosol)
   Genes: WP_028006881.1

2. 6-phosphogluconolactonase (PGL), EC 3.1.1.31
   6-phospho-D-glucono-1,5-lactone + H2O -> 6-Phospho-D-gluconate + H+  (cytosol)
   Genes: WP_051277965.1

3. 6-phosphogluconate dehydratase (EDD), EC 4.2.1.12
   6-Phospho-D-gluconate -> 2-Dehydro-3-deoxy-D-gluconate 6-phosphate + H2O  (cytosol)
   Genes: WP_028006882.1

4. 2-dehydro-3-deoxy-phosphogluconate aldolase (EDA), EC 4.1.2.55
   2-Dehydro-3-deoxy-D-gluconate 6-phosphate -> Glyceraldehyde 3-phosphate + Pyruvate  (cytosol)
   Genes: WP_028006883.1

5. Transaldolase (TALA), EC 2.2.1.2
   Glyceraldehyde 3-phosphate + Sedoheptulose 7-phosphate <-> D-Erythrose 4-phosphate + D-Fructose 6-phosphate  (cytosol)
   Genes: WP_028008945.1

6. Sedoheptulose 1,7-bisphosphate D-glyceraldehyde-3-phosphate-lyase (FBA3), EC 4.1.2.13
   Sedoheptulose 1,7-bisphosphate <-> Dihydroxyacetone phosphate + D-Erythrose 4-phosphate  (cytosol)

7. Transketolase (TKT2), EC 2.2.1.1
   D-Erythrose 4-phosphate + D-Xylulose 5-phosphate <-> D-Fructose 6-phosphate + Glyceraldehyde 3-phosphate  (cytosol)
   Genes: WP_028008160.1 or (WP_028007996.1 and WP_028007997.1)

8. Transketolase (TKT1), EC 2.2.1.1
   Alpha-D-Ribose 5-phosphate + D-Xylulose 5-phosphate <-> Glyceraldehyde 3-phosphate + Sedoheptulose 7-phosphate  (cytosol)
   Genes: WP_028008160.1 or (WP_028007996.1 and WP_028007997.1)

9. Phosphofructokinase (s7p) (PFK_3), EC 2.7.1.11
   ATP + Sedoheptulose 7-phosphate -> ADP + H+ + Sedoheptulose 1,7-bisphosphate  (cytosol)
   Genes: WP_028006606.1

10. Glucose 6 phosphate isomerase (G6PI), EC 5.3.1.9
   D-Glucose 6-phosphate <-> Beta D glucose 6 phosphate  (cytosol)
   Genes: WP_028006347.1

11. Beta-D-Glucose-6-phosphate NADP+ 1-oxoreductase (G6PBDH), EC 1.1.1.49
   NADP+ + Beta D glucose 6 phosphate -> 6-phospho-D-glucono-1,5-lactone + H+ + NADPH  (cytosol)
   Genes: WP_028006881.1

12. Ribose-5-phosphate isomerase (RPI), EC 5.3.1.6
   Alpha-D-Ribose 5-phosphate <-> D-Ribulose 5-phosphate  (cytosol)
   Genes: WP_028009400.1

13. Ribulose 5-phosphate 3-epimerase (RPE), EC 5.1.3.1
   D-Ribulose 5-phosphate <-> D-Xylulose 5-phosphate  (cytosol)
   Genes: WP_028006953.1